Fxyd1
Organism: Rattus norvegicus (translated from human by orthology)
Identifier: O08589
Protein name: Phospholemman

Regulation collected from pathway and interaction resources:
1. Phosphorylation at Ser83 by Prkaca [SIGNOR; PMID 15621037, 21220422]; Prkaca [HPRD, PhosphoSite, SIGNOR, phosphoELM; PMID 15621037, 21220422]; Prkca [PhosphoSite]; Prkx [HPRD, PhosphoSite, phosphoELM]
2. Phosphorylation at Ser88 by Prkaca [HPRD, PhosphoSite, SIGNOR, phosphoELM; PMID 21220422]; Prkaca [PhosphoSite]; Prkca [PhosphoSite]; Prkca [HPRD, PhosphoSite, phosphoELM]